Amino Acid Metabolism in Streptomyces yerevanensis NRRL B 16943
Subsystem of EMBL GEMs Streptomyces yerevanensis NRRL B 16943, a genome-scale metabolic model of Streptomyces yerevanensis NRRL B 16943. It holds 4 reactions and 6 genes.
The model file names no subsystems; reactions are grouped by the subsystem or pathway that their identifiers have in BiGG, VMH, KEGG or MetaCyc, so a group may be only a fragment of its pathway.

reaction | equation | compartment | EC | gene rule | PMID
ALAD_L: L-alanine dehydrogenase | L-Alanine + H2O + Nicotinamide adenine dinucleotide → H+ + Nicotinamide adenine dinucleotide - reduced + Ammonium + Pyruvate | cytosol | 1.4.1.1 | WP_033324008.1 | -
PLPS: Pyridoxal-5-phosphate synthase | Glyceraldehyde 3-phosphate + L-Glutamine + Alpha-D-Ribose 5-phosphate → L-Glutamate + H+ + 3 H2O + Phosphate + Pyridoxal 5'-phosphate | cytosol | - | WP_033324909.1 and WP_033324911.1 | -
ORNTAC: Ornithine transacetylase | N2-Acetyl-L-ornithine + L-Glutamate ⇌ N-Acetyl-L-glutamate + Ornithine | cytosol | 2.3.1.35 | WP_033323475.1 or WP_033325287.1 | -
PUTA3 | L-Glutamate 5-semialdehyde + H2O + Nicotinamide adenine dinucleotide → L-Glutamate + 2 H+ + Nicotinamide adenine dinucleotide - reduced | cytosol | 1.2.1.88 | WP_033327612.1 | -